A KEGG organism pathway
Organism: Kribbella soli (Prokaryotes > Bacteria > Actinomycetota > Kribbella)
Genes are placed on KEGG's reference pathway by orthology. The organism may not use every step.

Reaction sequence 1 (genes listed for only part of it):
1) Pimeloyl-[acyl-carrier protein] => 8-Amino-7-oxononanoate. Pimeloyl-[acyl-carrier protein] + L-Alanine <=> 8-Amino-7-oxononanoate + Acyl-carrier protein + CO2 (R10124, EC 2.3.1.47). Catalysed by 8-amino-7-oxononanoate synthase: OG809_05610.
2) New starting compound: Pimeloyl-CoA => 8-Amino-7-oxononanoate. Pimeloyl-CoA + L-Alanine <=> 8-Amino-7-oxononanoate + CoA + CO2 (R03210, EC 2.3.1.47). Catalysed by 8-amino-7-oxononanoate synthase: OG809_05610.
3) 8-Amino-7-oxononanoate => 7,8-Diaminononanoate. Reaction R03231. No gene is listed for this step.
4) 7,8-Diaminononanoate => Dethiobiotin. ATP + 7,8-Diaminononanoate + CO2 <=> ADP + Orthophosphate + Dethiobiotin (R03182, EC 6.3.3.3). Catalysed by dethiobiotin synthetase: bioD (OG809_05605).
5) Dethiobiotin => Biotin. Dethiobiotin + Sulfur donor + 2 S-Adenosyl-L-methionine + 2 e- + 2 H+ <=> Biotin + 2 L-Methionine + 2 5'-Deoxyadenosine (R01078, EC 2.8.1.6). Catalysed by biotin synthase: bioB (OG809_05650).

Further reactions:
* Malonyl-[acp] methyl ester => 3-Ketoglutaryl-[acp] methyl ester. Malonyl-[acp] methyl ester + Malonyl-[acyl-carrier protein] <=> 3-Ketoglutaryl-[acp] methyl ester + CO2 + Acyl-carrier protein (R10115, EC 2.3.1.179). Catalysed by 3-oxoacyl-[acyl-carrier-protein] synthase II: OG809_05930, OG809_05945, fabF (OG809_25605).
* 3-Ketoglutaryl-[acp] methyl ester => 3-Hydroxyglutaryl-[acp] methyl ester. 3-Ketoglutaryl-[acp] methyl ester + NADPH + H+ <=> 3-Hydroxyglutaryl-[acp] methyl ester + NADP+ (R10116, EC 1.1.1.100). Catalysed by 3-oxoacyl-[acyl-carrier protein] reductase: OG809_01050, OG809_04655, OG809_09950, OG809_13355, OG809_14480, OG809_21185, fabG (OG809_23465), OG809_28800, OG809_29400, fabG (OG809_29435), OG809_30310, OG809_30555, OG809_30615, OG809_34710, OG809_37900.
* Glutaryl-[acp] methyl ester => 3-Ketopimeloyl-[acp] methyl ester. Glutaryl-[acp] methyl ester + Malonyl-[acyl-carrier protein] <=> 3-Ketopimeloyl-[acp] methyl ester + CO2 + Acyl-carrier protein (R10119, EC 2.3.1.179). Catalysed by 3-oxoacyl-[acyl-carrier-protein] synthase II: OG809_05930, OG809_05945, fabF.
* 3-Ketopimeloyl-[acp] methyl ester => 3-Hydroxypimeloyl-[acp] methyl ester. 3-Ketopimeloyl-[acp] methyl ester + NADPH + H+ <=> 3-Hydroxypimeloyl-[acp] methyl ester + NADP+ (R10120, EC 1.1.1.100). Catalysed by 3-oxoacyl-[acyl-carrier protein] reductase: OG809_01050, OG809_04655, OG809_09950, OG809_13355, OG809_14480, OG809_21185, fabG, OG809_28800, OG809_29400, OG809_30310, OG809_30555, OG809_30615, OG809_34710, OG809_37900.
* 8-Amino-7-(carboxyamino)nonanoate => Dethiobiotin. 8-Amino-7-(carboxyamino)nonanoate + ATP <=> Dethiobiotin + ADP + Orthophosphate (R12934, EC 6.3.3.3). Catalysed by dethiobiotin synthetase: bioD.

Name of this pathway: Biotin metabolism - Kribbella soli
KEGG pathway ksl00780
Class: Metabolism > Metabolism of cofactors and vitamins

Biotin (vitamin H or vitamin B7) is the essential cofactor of biotin-dependent carboxylases, such as pyruvate carboxylase and acetyl-CoA carboxylase. Mammals cannot synthesize biotin, while in bacteria, fungi, and plants it is synthesized from pimelate thioester through different pathways. In E. coli and many organisms, pimelate thioester is derived from malonyl-ACP. The pathway starts with the methylation to malonyl-ACP methyl ester, followed by the fatty acid chain elongation cycle to form pimeloyl-ACP methyl ester, which is then demethylated to form pimeloyl-ACP. Pimeloyl-ACP is converted to biotin through the final four steps in the biotin bicyclic ring assembly, which are conserved among biotin-producing organisms. In B. subtilis, biotin is derived from pimeloyl-ACP formed by oxidative cleavage of long-chain acyl-ACPs. Some bacteria synthesize biotin from pimeloyl-CoA derived from pimelate. Biotin is covalently attached to biotin-dependent carboxylase by biotin protein ligase, also known as holocarboxylase synthase in mammals, to form an active holocarboxylase. After degradation of the biotinylated carboxylase into biocytin, it is further degraded by biotinidase to release free biotin, which is recycled in holocarboxylase synthesis. Biotin is catabolized by beta-oxidation of the valeric acid side chain or oxidation of sulfur in the heterocyclic ring.

Modules complete in this genome:
* Biotin biosynthesis, pimeloyl-ACP/CoA => biotin (M00123)
